One subsystem of EMBL GEMs Jannaschia helgolandensis DSM 14858, a genome-scale metabolic model of Jannaschia helgolandensis DSM 14858: 6 reactions and 2 genes.
The model file names no subsystems; reactions are grouped by the subsystem or pathway that their identifiers have in BiGG, VMH, KEGG or MetaCyc, so a group may be only a fragment of its pathway.

1. 3-oxoadipate enol-lactone hydrolase, EC 3.1.1.24
   H2O + 5-Oxo-4,5-dihydrofuran-2-acetate => H+ + 3-Oxoadipate  (cytosol)
   Genes: BMY38_RS13950

2. 3-oxoadipate CoA-transferase, EC 2.8.3.6
   Succinyl-CoA + 3-Oxoadipate => 3-Oxoadipyl-CoA + Succinate  (cytosol)

3. VanillinNAD oxidoreductase, EC 1.2.1.67
   H2O + NAD+ + Vanillin => 2 H+ + NADH + Vanillate  (cytosol)
   Genes: BMY38_RS13285

4. Vanillateoxygen oxidoreductase  demethylating, EC 1.14.13.82
   H+ + NADH + O2 + Vanillate => Formaldehyde + H2O + NAD+ + 3,4-Dihydroxybenzoate  (cytosol)

5. Protocatechuate 3 4 dioxygenase, EC 1.13.11.3
   O2 + 3,4-Dihydroxybenzoate => 2 H+ + Cis,cis-Butadiene-1,2,4-tricarboxylate  (cytosol)

6. MUCCY kt, EC 5.5.1.2
   H+ + Cis,cis-Butadiene-1,2,4-tricarboxylate => 4-Carboxymuconolactone  (cytosol)

Genes: BMY38_RS13950, BMY38_RS13285

Subsystem: Aromatic Compounds Degradation, B Ketoadipate pathway